L-lysine biosynthesis via DAP pathway in Acinetobacter indicus CIP 110367

Class: Amino-acid biosynthesis. Proteins placed by automatic annotation (unreviewed entries).

Sub-pathway: (S)-tetrahydrodipicolinate from L-aspartate
Step 1 of 4: aspartate kinase (EC 2.7.2.4). Genes: P253_00463 (V2ULY3)
  L-aspartate + ATP = 4-phospho-L-aspartate + ADP [RHEA:23776]
Step 2 of 4: aspartate-semialdehyde dehydrogenase (EC 1.2.1.11). Genes: asd (P253_02302, V2VI50)
  L-aspartate 4-semialdehyde + phosphate + NADP(+) = 4-phospho-L-aspartate + NADPH + H(+) [RHEA:24284]
Step 3 of 4: 4-hydroxy-tetrahydrodipicolinate synthase (EC 4.3.3.7). Genes: dapA (P253_01751, V2VJI7)
  L-aspartate 4-semialdehyde + pyruvate = (2S,4S)-4-hydroxy-2,3,4,5-tetrahydrodipicolinate + H2O + H(+) [RHEA:34171]
Step 4 of 4: 4-hydroxy-tetrahydrodipicolinate reductase (EC 1.17.1.8). Genes: dapB (P253_02727, V2TY73)
  (S)-2,3,4,5-tetrahydrodipicolinate + NAD(+) + H2O = (2S,4S)-4-hydroxy-2,3,4,5-tetrahydrodipicolinate + NADH + H(+) [RHEA:35323]
  (S)-2,3,4,5-tetrahydrodipicolinate + NADP(+) + H2O = (2S,4S)-4-hydroxy-2,3,4,5-tetrahydrodipicolinate + NADPH + H(+) [RHEA:35331]

Sub-pathway: DL-2,6-diaminopimelate from (S)-tetrahydrodipicolinate
Step 1 of 1: diaminopimelate dehydrogenase (EC 1.4.1.16). Genes: P253_00038 (V2UKN1)
  meso-2,6-diaminopimelate + NADP(+) + H2O = (S)-2-amino-6-oxoheptanedioate + NH4(+) + NADPH + H(+) [RHEA:13561]

Sub-pathway: LL-2,6-diaminopimelate from (S)-tetrahydrodipicolinate (succinylase route)
Step 1 of 3: 2,3,4,5-tetrahydropyridine-2,6-dicarboxylate N-succinyltransferase (EC 2.3.1.117). Genes: dapD (P253_00366, V2ULN7)
  (S)-2,3,4,5-tetrahydrodipicolinate + succinyl-CoA + H2O = (S)-2-succinylamino-6-oxoheptanedioate + CoA [RHEA:17325]
Step 3 of 3: succinyl-diaminopimelate desuccinylase (EC 3.5.1.18). Genes: dapE (P253_01452, V2U410)
  N-succinyl-(2S,6S)-2,6-diaminopimelate + H2O = (2S,6S)-2,6-diaminopimelate + succinate [RHEA:22608]

Sub-pathway: DL-2,6-diaminopimelate from LL-2,6-diaminopimelate
Step 1 of 1: diaminopimelate epimerase (EC 5.1.1.7). Genes: dapF (P253_00308, V2U5K7)
  (2S,6S)-2,6-diaminopimelate = meso-2,6-diaminopimelate [RHEA:15393]

Sub-pathway: L-lysine from DL-2,6-diaminopimelate
Step 1 of 1: diaminopimelate decarboxylase (EC 4.1.1.20). Genes: lysA (P253_00307, V2UGS9)
  meso-2,6-diaminopimelate + H(+) = L-lysine + CO2 [RHEA:15101]
